Organism: Cesiribacter andamanensis AMV16. Proteins placed by automatic annotation (unreviewed entries).

Sub-pathway: glycine from L-threonine
Step 2 of 2: glycine C-acetyltransferase (EC 2.3.1.29). Genes: kbl (ADICEAN_00285, M7NB73)
  glycine + acetyl-CoA = (2S)-2-amino-3-oxobutanoate + CoA [RHEA:20736]

Pathway: L-threonine degradation via oxydo-reductase pathway (amino-acid degradation) in Cesiribacter andamanensis AMV16.
